Pathway: Base excision repair - Helicobacter hepaticus
KEGG pathway hhe03410
Organism: Helicobacter hepaticus (Prokaryotes > Bacteria > Campylobacterota > Helicobacter)
Projected from a reference pathway through KEGG orthologs, so not all of it need apply to this organism.
Class: Genetic Information Processing > Replication and repair

[Genes]
* lexA (HH_0928): exodeoxyribonuclease LexA [K01142; EC 3.1.11.2]
* lig (HH_1803): DNA ligase [K01972; EC 6.5.1.2]
* mutY (HH_1242): A/G-specific adenine glycosylase [K03575; EC 3.2.2.31]
* ung (HH_1249): uracil DNA glycosylase [K03648; EC 3.2.2.27]
* recJ (HH_1351): single-stranded DNA-specific exonuclease [K07462; EC 3.1.-.-]
* nth (HH_1575): endonuclease III [K10773; EC 3.2.2.-, 4.2.99.18]
* HH_0929: conserved hypothetical protein [K21929; EC 3.2.2.27]
